Sulfur metabolism - Streptococcus pseudoporcinus
KEGG pathway spsu00920
Organism: Streptococcus pseudoporcinus (Prokaryotes > Bacteria > Bacilli > Streptococcus)
The steps and any description are KEGG's general ones. This genome's genes are matched to them by orthology.
Class: Metabolism > Energy metabolism

Sulfur is an essential element for life and the metabolism of organic sulfur compounds plays an important role in the global sulfur cycle. Sulfur occurs in various oxidation states ranging from +6 in sulfate to -2 in sulfide (H2S). Sulfate reduction can occur in both an energy consuming assimilatory pathway and an energy producing dissimilatory pathway. The assimilatory pathway, which is found in a wide range of organisms, produces reduced sulfur compounds for the biosynthesis of S-containing amino acids and does not lead to direct excretion of sulfide. In the dissimilatory pathway, which is restricted to obligatory anaerobic bacterial and archaeal lineages, sulfate (or sulfur) is the terminal electron acceptor of the respiratory chain producing large quantities of inorganic sulfide. Both pathways start from the activation of sulfate by reaction with ATP to form adenylyl sulfate (APS). In the assimilatory pathway APS is converted to 3'-phosphoadenylyl sulfate (PAPS) and then reduced to sulfite, and sulfite is further reduced to sulfide by the assimilatory sulfite reductase. In the dissimilatory pathway APS is directly reduced to sulfite, and sulfite is further reduced to sulfide by the dissimilatory sulfite reductase. The capacity for oxidation of sulfur is quite widespread among bacteria and archaea, comprising phototrophs and chemolithoautotrophs. The SOX (sulfur-oxidation) system is a well-known sulfur oxidation pathway and is found in both photosynthetic and non-photosynthetic sulfur-oxidizing bacteria. Green sulfur bacteria and purple sulfur bacteria carry out anoxygenic photosynthesis with reduced sulfur compounds such as sulfide and elemental sulfur, as well as thiosulfate (in some species with the SOX system), as the electron donor for photoautotrophic growth. In some chemolithoautotrophic sulfur oxidizers (such as Thiobacillus denitrificans), it has been suggested that dissimilatory sulfur reduction enzymes operate in the reverse direction, forming a sulfur oxidation pathway from sulfite to APS and then to sulfate.

## Cysteine biosynthesis, serine => cysteine (module M00021, complete in this genome)
Step 1: L-Serine => O-Acetyl-L-serine. L-Serine + Acetyl-CoA <=> O-Acetyl-L-serine + CoA (R00586, EC 2.3.1.30). Catalysed by serine O-acetyltransferase: cysE (NCTC13786_00879).
Step 2: O-Acetyl-L-serine + Hydrogen sulfide => L-Cysteine. O-Acetyl-L-serine + Hydrogen sulfide <=> L-Cysteine + Acetate (R00897, EC 2.5.1.47). Catalysed by cysteine synthase: cysM (NCTC13786_01648).

## Further reactions
  3'-Phosphoadenylyl sulfate => Adenylyl sulfate. 3'-Phosphoadenylyl sulfate + H2O <=> Adenylyl sulfate + Orthophosphate (R00508, EC 3.1.3.7). Catalysed by bifunctional oligoribonuclease and PAP phosphatase NrnA: nrnA (NCTC13786_01957).

## Modules complete in this genome
  Cysteine biosynthesis, serine => cysteine (M00021)
